EMBL GEMs Pseudomonas marincola JCM 14761: Pyruvate metabolism
Organism: Pseudomonas marincola JCM 14761
12 reactions and 16 genes.
The model file names no subsystems; reactions are grouped by the subsystem or pathway that their identifiers have in BiGG, VMH, KEGG or MetaCyc, so a group may be only a fragment of its pathway.

reaction | equation | compartment | EC | gene rule | PMID
ACKr: Acetate kinase | Acetate + ATP <=> Acetyl phosphate + ADP | cytosol | 2.7.2.15 | WP_090515173.1 | -
PTAr: Phosphotransacetylase | Acetyl-CoA + Phosphate <=> Acetyl phosphate + CoA | cytosol | 2.3.1.8 | WP_090515175.1 | -
ACS: Acetyl-CoA synthetase | Acetate + ATP + CoA => Acetyl-CoA + AMP + Diphosphate | cytosol | 6.2.1.1 | WP_069900535.1 or WP_090510212.1 or WP_090515565.1 | -
ACALD: Acetaldehyde dehydrogenase (acetylating) | Acetaldehyde + CoA + NAD+ <=> Acetyl-CoA + H+ + NADH | cytosol | 1.2.1.10 | WP_090514923.1 | -
SUCOAACTr: Succinyl-CoA:acetate CoA transferase | Acetate + Succinyl-CoA <=> Acetyl-CoA + Succinate | cytosol | 2.8.3.18 | WP_069899946.1 | -
ALR3: Aldose reductase (acetol) | Acetol + H+ + NADPH => (S)-Propane-1,2-diol + NADP+ | cytosol | - | - | -
LALDO: D-Lactaldehyde NAD+ oxidoreductase (glutathione-formylating) | Reduced glutathione + D-Lactaldehyde + NAD+ <=> H+ + (R)-S-Lactoylglutathione + NADH | cytosol | - | WP_069899459.1 | -
LDH_D: D-lactate dehydrogenase | D-Lactate + NAD+ <=> H+ + NADH + Pyruvate | cytosol | 1.1.1.28 | WP_090508692.1 | -
PFOR: Pyruvate flavodoxin oxidoreductase | CoA + H+ + Pyruvate + Flavodoxin (oxidized) - obsolete => Acetyl-CoA + CO2 + Flavodoxin (reduced) - obsolete | cytosol | 1.2.7.-, 1.2.7.1 | (WP_090508786.1 and WP_090514785.1) or (WP_090509481.1 and WP_090514785.1) | -
OAADC: Oxaloacetate decarboxylase | H+ + Oxaloacetate => CO2 + Pyruvate | cytosol | 4.1.1.3 | WP_069899980.1 | -
ALCD2ir: Alcohol dehydrogenase  reverse rxn  acetaldehyde   ethanol | Acetaldehyde + H+ + NADH => Ethanol + NAD+ | cytosol | 1.1.1.71 | WP_090509170.1 or WP_090512371.1 or WP_090515529.1 | -
ALCD2x: Alcohol dehydrogenase (ethanol) | Ethanol + NAD+ <=> Acetaldehyde + H+ + NADH | cytosol | 1.1.1.71 | WP_069899459.1 or WP_090509170.1 or WP_090512371.1 or WP_090515529.1 | -

Genes: WP_090514923.1, WP_090515173.1, WP_069900535.1, WP_090510212.1, WP_090515565.1, WP_090509170.1, WP_090512371.1, WP_090515529.1, WP_069899459.1, WP_090508692.1, WP_069899980.1, WP_090508786.1, WP_090514785.1, WP_090509481.1, WP_090515175.1, WP_069899946.1